A KEGG organism pathway
Organism: Prionailurus bengalensis (leopard cat) (Eukaryotes > Animals > Mammals > Carnivora)
Derived from the reference map by orthology, which does not show that the pathway is active here.

Interactions and regulation (reference wiring, genes placed by orthology):
- Cortisol activates NR3C2.
- NR3C2 induces expression of SCNN1A/SCNN1B/SCNN1G, SGK1, KRAS, FXYD4/122476005 [FXYD4] and ATP1A4 group (ATP1A4, ATP1A1, ATP1A3, ATP1B1, ATP1B4, ATP1B2, ATP1B3, 122476359 [ATP1A], 122483012 [FXYD2]).
- SGK1 activates KCNJ1.
- SGK1 inhibits NEDD4L by phosphorylation.
- NEDD4L ubiquitinates SCNN1A/SCNN1B/SCNN1G.
- KRAS indirectly activates PIK3R3 group (PIK3R3, PIK3R2, PIK3R1, PIK3CD, PIK3CA, PIK3CB).
- PIK3R3 group activates Phosphatidylinositol-3,4,5-trisphosphate.
- Phosphatidylinositol-3,4,5-trisphosphate activates PDPK1.
- PDPK1 activates SGK1 by phosphorylation.
- Aldosterone activates NR3C2.
- SFN binds NEDD4L.
- INS activates INSR.
- INSR activates IRS1.
- IRS1 activates PIK3R3 group.
- IGF1 activates INSR.

Genes:
- HSD11B2 (122494380): corticosteroid 11-beta-dehydrogenase isozyme 2 [K00071; EC 1.1.1.-]
- PIK3CD (122482064): phosphatidylinositol 4,5-bisphosphate 3-kinase catalytic subunit delta isoform isoform X1 [K00922; EC 2.7.1.153]
- PIK3CA (122491710): phosphatidylinositol 4,5-bisphosphate 3-kinase catalytic subunit alpha isoform [K00922; EC 2.7.1.153]
- PIK3CB (122491934): LOW QUALITY PROTEIN: phosphatidylinositol 4,5-bisphosphate 3-kinase catalytic subunit beta isoform [K00922; EC 2.7.1.153]
- 122483012: sodium/potassium-transporting ATPase subunit gamma (FXYD domain-containing ion transport regulator 2) [K01538]
- ATP1A4 (122476358): sodium/potassium-transporting ATPase subunit alpha-4 isoform X1 [K01539; EC 7.2.2.13]
- 122476359: sodium/potassium-transporting ATPase subunit alpha-2 [K01539; EC 7.2.2.13]
- ATP1A1 (122480994): sodium/potassium-transporting ATPase subunit alpha-1 isoform X1 [K01539; EC 7.2.2.13]
- ATP1A3 (122493969): sodium/potassium-transporting ATPase subunit alpha-3 isoform X1 [K01539; EC 7.2.2.13]
- ATP1B1 (122476113): sodium/potassium-transporting ATPase subunit beta-1 [K01540]
- ATP1B4 (122476925): protein ATP1B4 isoform X1 [K01540]
- ATP1B2 (122484902): sodium/potassium-transporting ATPase subunit beta-2 isoform X1 [K01540]
- ATP1B3 (122491913): sodium/potassium-transporting ATPase subunit beta-3 [K01540]
- PIK3R3 (122480440): phosphatidylinositol 3-kinase regulatory subunit gamma [K02649]
- PIK3R2 (122487093): phosphatidylinositol 3-kinase regulatory subunit beta [K02649]
- PIK3R1 (122489641): phosphatidylinositol 3-kinase regulatory subunit alpha isoform X1 [K02649]
- PRKCA (122485801): protein kinase C alpha type isoform X1 [K02677; EC 2.7.11.13]
- MAPK1 (122470517): mitogen-activated protein kinase 1 [K04371; EC 2.7.11.24]
- MAPK3 (122471493): mitogen-activated protein kinase 3 isoform X1 [K04371; EC 2.7.11.24]
- INS (122484127): insulin [K04526]
- INSR (122488640): LOW QUALITY PROTEIN: insulin receptor [K04527; EC 2.7.10.1]
- SCNN1A (122473518): amiloride-sensitive sodium channel subunit alpha [K04824]
- SCNN1B (122471557): amiloride-sensitive sodium channel subunit beta [K04825]
- SCNN1G (122471558): amiloride-sensitive sodium channel subunit gamma [K04827]
- KCNJ1 (122483143): potassium inwardly-rectifying channel subfamily J member 1 [K04995]
- IGF1 (122472604): insulin-like growth factor I isoform X1 [K05459]
- PDPK1 (122471796): 3-phosphoinositide-dependent protein kinase 1 isoform X1 [K06276; EC 2.7.11.1]
- SFN (122480135): stratifin [K06644]
- KRAS (122473961): GTPase KRas [K07827]
- NR3C2 (122475715): mineralocorticoid receptor [K08555]
- SGK1 (122490011): serine/threonine-protein kinase Sgk1 isoform X1 [K13302; EC 2.7.11.1]
- NEDD4L (122470800): E3 ubiquitin-protein ligase NEDD4-like isoform X1 [K13305; EC 2.3.2.26]
- NHERF2 (122471827): sodium/hydrogen exchange regulatory cofactor NHE-RF2 [K13358]
- 122476005: FXYD domain containing ion transport regulator 4 [K13359]
- FXYD4 (122492999): FXYD domain containing ion transport regulator 4 [K13359]
- IRS1 (122481851): insulin receptor substrate 1 [K16172]
- PRKCB (122471545): protein kinase C beta type isoform X1 [K19662; EC 2.7.11.13]
- PRKCG (122494748): protein kinase C gamma type [K19663; EC 2.7.11.13]

The pathway described above: Aldosterone-regulated sodium reabsorption - Prionailurus bengalensis (leopard cat)
KEGG pathway pbg04960
Class: Organismal Systems > Excretory system
